Glycogen biosynthesis in Corallococcus interemptor

Class: Glycan biosynthesis. Proteins placed by automatic annotation (unreviewed entries).

Member: glucose-1-phosphate adenylyltransferase (EC 2.7.7.27). Genes: glgC (D7X96_23730, A0A3A8Q9T1)
  alpha-D-glucose 1-phosphate + ATP + H(+) = ADP-alpha-D-glucose + diphosphate [RHEA:12120]
Member: starch synthase (EC 2.4.1.21). Genes: glgA (D7X96_11125, A0A3A8QPE2)
  [(1->4)-alpha-D-glucosyl](n) + ADP-alpha-D-glucose = [(1->4)-alpha-D-glucosyl](n+1) + ADP + H(+) [RHEA:18189]
Other members. Genes: glgB (D7X96_10075, A0A3A8QWX1)
